Organism: Pseudobacillus wudalianchiensis. Proteins placed by automatic annotation (unreviewed entries).

Sub-pathway: CoA from (R)-pantothenate
Step 1 of 5: pantothenate kinase (EC 2.7.1.33). Genes: coaX (A8F95_20795, A0A1B9B663)
  (R)-pantothenate + ATP = (R)-4'-phosphopantothenate + ADP + H(+) [RHEA:16373]
Step 3 of 5: phosphopantothenoylcysteine decarboxylase (EC 4.1.1.36); phosphopantothenate--cysteine ligase (CTP) (EC 6.3.2.5). Genes: coaBC (A8F95_12960, A0A1B9AJ52)
  N-[(R)-4-phosphopantothenoyl]-L-cysteine + H(+) = (R)-4'-phosphopantetheine + CO2 [RHEA:16793]
  (R)-4'-phosphopantothenate + L-cysteine + CTP = N-[(R)-4-phosphopantothenoyl]-L-cysteine + CMP + diphosphate + H(+) [RHEA:19397]
Step 4 of 5: pantetheine-phosphate adenylyltransferase (EC 2.7.7.3). Genes: coaD (A8F95_13225, A0A1B9AJA7), coaD (A8F95_03960, A0A1B9B9V7)
  (R)-4'-phosphopantetheine + ATP + H(+) = 3'-dephospho-CoA + diphosphate [RHEA:19801]
Step 5 of 5: dephospho-CoA kinase (EC 2.7.1.24). Genes: coaE (A8F95_00745, A0A1B9B856)
  3'-dephospho-CoA + ATP = ADP + CoA + H(+) [RHEA:18245]

Pathway: coenzyme A biosynthesis (cofactor biosynthesis) in Pseudobacillus wudalianchiensis.
